EMBL GEMs Kordiimonas gwangyangensis DSM 19435 JCM 12864: Fatty Acid Degradation
Organism: Kordiimonas gwangyangensis DSM 19435 JCM 12864
3 reactions and 4 genes.
The model file names no subsystems; reactions are grouped by the subsystem or pathway that their identifiers have in BiGG, VMH, KEGG or MetaCyc, so a group may be only a fragment of its pathway.

1. Acyl-CoA dehydrogenase (butanoyl-CoA) (ACOAD1), EC 1.3.99.2
   Crotonoyl-CoA + H+ + NADH -> Butanoyl-CoA + NAD+  (cytosol)
   Genes: WP_020399586.1 or WP_020401151.1

2. Acyl-CoA dehydrogenase (hexanoyl-CoA) (ACOAD2), EC 1.3.1.44
   H+ + Trans-Hex-2-enoyl-CoA + NADH -> Hexanoyl-CoA (n-C6:0CoA) + NAD+  (cytosol)
   Genes: WP_020399586.1

3. Fatty acid  CoA ligase  tetradecanoate (FACOAL140)
   ATP + CoA + Tetradecanoate (n-C14:0) -> AMP + Diphosphate + Tetradecanoyl-CoA (n-C14:0CoA)  (cytosol)
   Genes: WP_020399254.1 or WP_020400334.1